FMN biosynthesis in Elizabethkingia bruuniana

Class: Cofactor biosynthesis. Proteins placed by automatic annotation (unreviewed entries).

Sub-pathway: FMN from riboflavin (ATP route)
Step 1 of 1: riboflavin kinase (EC 2.7.1.26); FAD synthase (EC 2.7.7.2). Genes: I6H88_15520 (A0A7T7UX64)
  riboflavin + ATP = FMN + ADP + H(+) [RHEA:14357]
  FMN + ATP + H(+) = FAD + diphosphate [RHEA:17237]
